Peptidoglycan biosynthesis in Streptomyces glebosus

Class: Cell wall biogenesis. Proteins placed by automatic annotation (unreviewed entries).

Member: D-alanine--D-alanine ligase (EC 6.3.2.4). Genes: ddl (Sgleb_21670, A0A640SSY1)
  2 D-alanine + ATP = D-alanyl-D-alanine + ADP + phosphate + H(+) [RHEA:11224]
Member: UDP-N-acetylmuramate dehydrogenase (EC 1.3.1.98). Genes: murB_1 (Sgleb_07060, A0A640SMH5), murB_2 (Sgleb_41480, A0A640T0U3)
  UDP-N-acetyl-alpha-D-muramate + NADP(+) = UDP-N-acetyl-3-O-(1-carboxyvinyl)-alpha-D-glucosamine + NADPH + H(+) [RHEA:12248]
Member: UDP-N-acetylmuramoyl-L-alanine--D-glutamate ligase (EC 6.3.2.9). Genes: murD (Sgleb_55710, A0A640T2X1)
  UDP-N-acetyl-alpha-D-muramoyl-L-alanine + D-glutamate + ATP = UDP-N-acetyl-alpha-D-muramoyl-L-alanyl-D-glutamate + ADP + phosphate + H(+) [RHEA:16429]
Member: UDP-N-acetylglucosamine 1-carboxyvinyltransferase (EC 2.5.1.7). Genes: murA (Sgleb_46680, A0A640T296)
  phosphoenolpyruvate + UDP-N-acetyl-alpha-D-glucosamine = UDP-N-acetyl-3-O-(1-carboxyvinyl)-alpha-D-glucosamine + phosphate [RHEA:18681]
Member: UDP-N-acetylmuramate--L-alanine ligase (EC 6.3.2.8). Genes: murC (Sgleb_17260, A0A640SQI2)
  UDP-N-acetyl-alpha-D-muramate + L-alanine + ATP = UDP-N-acetyl-alpha-D-muramoyl-L-alanine + ADP + phosphate + H(+) [RHEA:23372]
Member: UDP-N-acetylmuramoyl-L-alanyl-D-glutamate--2,6-diaminopimelate ligase (EC 6.3.2.13). Genes: murE (Sgleb_55680, A0A640T4Q8)
  UDP-N-acetyl-alpha-D-muramoyl-L-alanyl-D-glutamate + meso-2,6-diaminopimelate + ATP = UDP-N-acetyl-alpha-D-muramoyl-L-alanyl-gamma-D-glutamyl-meso-2,6-diaminopimelate + ADP + phosphate + H(+) [RHEA:23676]
Member: UDP-N-acetylmuramoyl-tripeptide--D-alanyl-D-alanine ligase (EC 6.3.2.10). Genes: murF (Sgleb_55690, A0A640T3C3)
  D-alanyl-D-alanine + UDP-N-acetyl-alpha-D-muramoyl-L-alanyl-gamma-D-glutamyl-meso-2,6-diaminopimelate + ATP = UDP-N-acetyl-alpha-D-muramoyl-L-alanyl-gamma-D-glutamyl-meso-2,6-diaminopimeloyl-D-alanyl-D-alanine + ADP + phosphate + H(+) [RHEA:28374]
Member: phospho-N-acetylmuramoyl-pentapeptide-transferase (EC 2.7.8.13). Genes: mraY (Sgleb_55700, A0A640T130)
  UDP-N-acetyl-alpha-D-muramoyl-L-alanyl-gamma-D-glutamyl-meso-2,6-diaminopimeloyl-D-alanyl-D-alanine + di-trans,octa-cis-undecaprenyl phosphate = di-trans,octa-cis-undecaprenyl diphospho-N-acetyl-alpha-D-muramoyl-L-alanyl-D-glutamyl-meso-2,6-diaminopimeloyl-D-alanyl-D-alanine + UMP [RHEA:28386]
Member: undecaprenyldiphospho-muramoylpentapeptide beta-N-acetylglucosaminyltransferase (EC 2.4.1.227). Genes: murG_1 (Sgleb_23390, A0A640STV5), murG_2 (Sgleb_55730, A0A640T5E1)
  di-trans,octa-cis-undecaprenyl diphospho-N-acetyl-alpha-D-muramoyl-L-alanyl-D-glutamyl-meso-2,6-diaminopimeloyl-D-alanyl-D-alanine + UDP-N-acetyl-alpha-D-glucosamine = di-trans,octa-cis-undecaprenyl diphospho-[N-acetyl-alpha-D-glucosaminyl-(1->4)]-N-acetyl-alpha-D-muramoyl-L-alanyl-D-glutamyl-meso-2,6-diaminopimeloyl-D-alanyl-D-alanine + UDP + H(+) [RHEA:31227]
Member: lipid II isoglutaminyl synthase (glutamine-hydrolyzing) (EC 6.3.5.13); glutaminase (EC 3.5.1.2). Genes: gatD (Sgleb_04030, A0A640SQI7)
  beta-D-GlcNAc-(1->4)-Mur2Ac(oyl-L-Ala-gamma-D-Glu-L-Lys-D-Ala-D-Ala)-di-trans,octa-cis-undecaprenyl diphosphate + L-glutamine + ATP + H2O = beta-D-GlcNAc-(1->4)-Mur2Ac(oyl-L-Ala-D-isoglutaminyl-L-Lys-D-Ala-D-Ala)-di-trans,octa-cis-undecaprenyl diphosphate + L-glutamate + ADP + phosphate + H(+) [RHEA:57928]
  L-glutamine + H2O = L-glutamate + NH4(+) [RHEA:15889]
Member: lipid II isoglutaminyl synthase (glutamine-hydrolyzing) (EC 6.3.5.13). Genes: murT (Sgleb_04020, A0A640SS88)
  beta-D-GlcNAc-(1->4)-Mur2Ac(oyl-L-Ala-gamma-D-Glu-L-Lys-D-Ala-D-Ala)-di-trans,octa-cis-undecaprenyl diphosphate + L-glutamine + ATP + H2O = beta-D-GlcNAc-(1->4)-Mur2Ac(oyl-L-Ala-D-isoglutaminyl-L-Lys-D-Ala-D-Ala)-di-trans,octa-cis-undecaprenyl diphosphate + L-glutamate + ADP + phosphate + H(+) [RHEA:57928]
  beta-D-GlcNAc-(1->4)-Mur2Ac(oyl-L-Ala-gamma-D-Glu-L-Lys-D-Ala-D-Ala)-di-trans,octa-cis-undecaprenyl diphosphate + ATP = beta-D-GlcNAc-(1->4)-Mur2Ac(oyl-L-Ala-gamma-D-O-P-Glu-L-Lys-D-Ala-D-Ala)-di-trans,octa-cis-undecaprenyl diphosphate + ADP [RHEA:59488]
  beta-D-GlcNAc-(1->4)-Mur2Ac(oyl-L-Ala-gamma-D-O-P-Glu-L-Lys-D-Ala-D-Ala)-di-trans,octa-cis-undecaprenyl diphosphate + NH4(+) = beta-D-GlcNAc-(1->4)-Mur2Ac(oyl-L-Ala-D-isoglutaminyl-L-Lys-D-Ala-D-Ala)-di-trans,octa-cis-undecaprenyl diphosphate + phosphate + H(+) [RHEA:57932]
Other members. Genes: Sgleb_03090 (A0A640SNA3), Sgleb_15640 (A0A640SQC4), Sgleb_23000 (A0A640SS17), Sgleb_22990 (A0A640STR2), Sgleb_27690 (A0A640SV22), Sgleb_42140 (A0A640SXM8), Sgleb_43450 (A0A640SZ35), Sgleb_28420 (A0A640SZH5), Sgleb_55020 (A0A640T715)
